L-serine biosynthesis in Novosphingobium sediminis

Class: Amino-acid biosynthesis. Proteins placed by automatic annotation (unreviewed entries).

Sub-pathway: L-serine from 3-phospho-D-glycerate
Step 1 of 3: phosphoglycerate dehydrogenase (EC 1.1.1.95); 2-oxoglutarate reductase (EC 1.1.1.399). Genes: serA (NSE01_27960, A0A512AMP4)
  (2R)-3-phosphoglycerate + NAD(+) = 3-phosphooxypyruvate + NADH + H(+) [RHEA:12641]
  (R)-2-hydroxyglutarate + NAD(+) = 2-oxoglutarate + NADH + H(+) [RHEA:49612]
Step 2 of 3: phosphoserine transaminase (EC 2.6.1.52). Genes: NSE01_27950 (A0A512AMM7)
  O-phospho-L-serine + 2-oxoglutarate = 3-phosphooxypyruvate + L-glutamate [RHEA:14329]
Step 3 of 3: phosphoserine phosphatase (EC 3.1.3.3). Genes: serB (NSE01_06380, A0A512AGG8)
  O-phospho-D-serine + H2O = D-serine + phosphate [RHEA:24873]
  O-phospho-L-serine + H2O = L-serine + phosphate [RHEA:21208]
